AMP biosynthesis via de novo pathway in Vibrio galatheae

Class: Purine metabolism. Proteins placed by automatic annotation (unreviewed entries).

Sub-pathway: AMP from IMP
Step 1 of 2: adenylosuccinate synthase (EC 6.3.4.4). Genes: purA (TW81_05405, A0A0F4NQ59)
  IMP + L-aspartate + GTP = N(6)-(1,2-dicarboxyethyl)-AMP + GDP + phosphate + 2 H(+) [RHEA:15753]
Step 2 of 2: adenylosuccinate lyase (EC 4.3.2.2). Genes: TW81_09415 (A0A0F4NK18)
  (2S)-2-[5-amino-1-(5-phospho-beta-D-ribosyl)imidazole-4-carboxamido]succinate = 5-amino-1-(5-phospho-beta-D-ribosyl)imidazole-4-carboxamide + fumarate [RHEA:23920]
  N(6)-(1,2-dicarboxyethyl)-AMP = fumarate + AMP [RHEA:16853]
